# alpha-Linolenic acid metabolism - Perognathus longimembris pacificus (Pacific pocket mouse)
KEGG pathway plop00592
Organism: Perognathus longimembris pacificus (Pacific pocket mouse) (Eukaryotes > Animals > Mammals > Rodents)
Projected from a reference pathway through KEGG orthologs, so not all of it need apply to this organism.
Class: Metabolism > Lipid metabolism

Reactions:
OPC8-CoA => trans-2-Enoyl-OPC8-CoA. OPC8-CoA + FAD <=> trans-2-Enoyl-OPC8-CoA + FADH2 (R07888, EC 1.3.3.6). Catalysed by acyl-CoA oxidase: Acox3 (125364772), Acox1 (125366035).
3-Oxo-OPC8-CoA => OPC6-CoA. OPC6-CoA + Acetyl-CoA <=> CoA + 3-Oxo-OPC8-CoA (R07891, EC 2.3.1.16). Catalysed by acetyl-CoA acyltransferase 1: Acaa1 (125342410), 125345115.
OPC6-CoA => trans-2-Enoyl-OPC6-CoA. OPC6-CoA + FAD <=> trans-2-Enoyl-OPC6-CoA + FADH2 (R07892, EC 1.3.3.6). Catalysed by acyl-CoA oxidase: Acox3, Acox1.
3-Oxo-OPC6-CoA => OPC4-CoA. OPC4-CoA + Acetyl-CoA <=> CoA + 3-Oxo-OPC6-CoA (R07895, EC 2.3.1.16). Catalysed by acetyl-CoA acyltransferase 1: Acaa1, 125345115.
OPC4-CoA => trans-2-Enoyl-OPC4-CoA. OPC4-CoA + FAD <=> trans-2-Enoyl-OPC4-CoA + FADH2 (R07896, EC 1.3.3.6). Catalysed by acyl-CoA oxidase: Acox3, Acox1.
3-Oxo-OPC4-CoA => (+)-7-Isojasmonic acid CoA. (+)-7-Isojasmonic acid CoA + Acetyl-CoA <=> CoA + 3-Oxo-OPC4-CoA (R07899, EC 2.3.1.16). Catalysed by acetyl-CoA acyltransferase 1: Acaa1, 125345115.
(9Z,12Z,15Z)-Octadecatrienoic acid => Stearidonic acid. (9Z,12Z,15Z)-Octadecatrienoic acid + Reduced acceptor + Oxygen <=> Stearidonic acid + Acceptor + 2 H2O (R07861, EC 1.14.19.-). Catalysed by acyl-CoA 6-desaturase (Delta-6 desaturase): Fads2 (125362342).
Phosphatidylcholine => (9Z,12Z,15Z)-Octadecatrienoic acid. Phosphatidylcholine + H2O <=> 1-Acyl-sn-glycero-3-phosphocholine + (9Z,12Z,15Z)-Octadecatrienoic acid (R07859, EC 3.1.1.4). Catalysed by secretory phospholipase A2: 125341073, Pla2g12b (125346445), Pla2g1b (125347972), Pla2g3 (125349297), Pla2g2a (125354232), Pla2g5 (125354233), Pla2g2c (125354234), Pla2g2d (125354236), Pla2g2e (125355640), Pla2g2f (125355642); phospholipase B1, membrane-associated: Plb1 (125356606); cytosolic phospholipase A2: Pla2g4f (125340442), Pla2g4e (125340633), Pla2g4b (125340635), Pla2g4d (125340742), Pla2g4a (125359009), Pla2g4c (125368091); calcium-independent phospholipase A2: Pla2g6 (125347216); HRAS-like suppressor 3: 125362128.
Phosphatidylcholine => (9Z,12Z,15Z)-Octadecatrienoic acid. Phosphatidylcholine + H2O <=> 2-Acyl-sn-glycero-3-phosphocholine + (9Z,12Z,15Z)-Octadecatrienoic acid (R07860, EC 3.1.1.32). Catalysed by HRAS-like suppressor 3: 125362128.
